Thecc1EG043275 targets (part 2 of 2)
Theobroma cacao, PlantRegMap

Method: promoter scan with the factor's binding motif, no further support

Genes with the motif in their promoter, continued:
Thecc1EG021987, Thecc1EG021993, Thecc1EG022012, Thecc1EG022022, Thecc1EG022040, Thecc1EG022050, Thecc1EG022052, Thecc1EG022066, Thecc1EG022068, Thecc1EG022076, Thecc1EG022093, Thecc1EG022094, Thecc1EG022095, Thecc1EG022118, Thecc1EG022133, Thecc1EG022157, Thecc1EG022198, Thecc1EG022227, Thecc1EG022242, Thecc1EG022253, Thecc1EG022255, Thecc1EG022271, Thecc1EG022302, Thecc1EG022320, Thecc1EG022341,
Thecc1EG022348, Thecc1EG022349, Thecc1EG022360, Thecc1EG022361, Thecc1EG022364, Thecc1EG022376, Thecc1EG022391, Thecc1EG022393, Thecc1EG022394, Thecc1EG022397, Thecc1EG022446, Thecc1EG022449, Thecc1EG022506, Thecc1EG022507, Thecc1EG022515, Thecc1EG022548, Thecc1EG022556, Thecc1EG022567, Thecc1EG022598, Thecc1EG022606, Thecc1EG022618, Thecc1EG022635, Thecc1EG022636, Thecc1EG022648, Thecc1EG022673,
Thecc1EG022704, Thecc1EG022748, Thecc1EG022793, Thecc1EG022873, Thecc1EG022902, Thecc1EG022924, Thecc1EG022926, Thecc1EG022927, Thecc1EG022977, Thecc1EG022978, Thecc1EG023049, Thecc1EG023099, Thecc1EG023189, Thecc1EG023237, Thecc1EG023371, Thecc1EG023738, Thecc1EG023820, Thecc1EG023863, Thecc1EG023903, Thecc1EG024053, Thecc1EG024085, Thecc1EG024111, Thecc1EG024196, Thecc1EG024288, Thecc1EG024317,
Thecc1EG024333, Thecc1EG024342, Thecc1EG024355, Thecc1EG024415, Thecc1EG024468, Thecc1EG024488, Thecc1EG024512, Thecc1EG024559, Thecc1EG024563, Thecc1EG024574, Thecc1EG024598, Thecc1EG024626, Thecc1EG024632, Thecc1EG024636, Thecc1EG024639, Thecc1EG024715, Thecc1EG024788, Thecc1EG024810, Thecc1EG024811, Thecc1EG024825, Thecc1EG024858, Thecc1EG024865, Thecc1EG024866, Thecc1EG024878, Thecc1EG024883,
Thecc1EG024893, Thecc1EG024900, Thecc1EG024901, Thecc1EG024925, Thecc1EG024932, Thecc1EG024956, Thecc1EG024961, Thecc1EG024972, Thecc1EG025002, Thecc1EG025019, Thecc1EG025031, Thecc1EG025062, Thecc1EG025068, Thecc1EG025077, Thecc1EG025091, Thecc1EG025125, Thecc1EG025164, Thecc1EG025174, Thecc1EG025181, Thecc1EG025189, Thecc1EG025200, Thecc1EG025209, Thecc1EG025210, Thecc1EG025221, Thecc1EG025249,
Thecc1EG025250, Thecc1EG025251, Thecc1EG025271, Thecc1EG025276, Thecc1EG025339, Thecc1EG025391, Thecc1EG025451, Thecc1EG025453, Thecc1EG025457, Thecc1EG025466, Thecc1EG025476, Thecc1EG025492, Thecc1EG025537, Thecc1EG025586, Thecc1EG025625, Thecc1EG025637, Thecc1EG025688, Thecc1EG025706, Thecc1EG025720, Thecc1EG025733, Thecc1EG025742, Thecc1EG025745, Thecc1EG025770, Thecc1EG025785, Thecc1EG025839,
Thecc1EG025843, Thecc1EG025848, Thecc1EG025849, Thecc1EG025869, Thecc1EG025938, Thecc1EG025946, Thecc1EG025980, Thecc1EG025992, Thecc1EG025994, Thecc1EG026000, Thecc1EG026007, Thecc1EG026009, Thecc1EG026017, Thecc1EG026028, Thecc1EG026043, Thecc1EG026060, Thecc1EG026070, Thecc1EG026099, Thecc1EG026121, Thecc1EG026128, Thecc1EG026135, Thecc1EG026186, Thecc1EG026197, Thecc1EG026214, Thecc1EG026263,
Thecc1EG026310, Thecc1EG026313, Thecc1EG026323, Thecc1EG026361, Thecc1EG026386, Thecc1EG026420, Thecc1EG026421, Thecc1EG026435, Thecc1EG026459, Thecc1EG026465, Thecc1EG026551, Thecc1EG026565, Thecc1EG026568, Thecc1EG026578, Thecc1EG026586, Thecc1EG026595, Thecc1EG026642, Thecc1EG026644, Thecc1EG026646, Thecc1EG026652, Thecc1EG026665, Thecc1EG026677, Thecc1EG026689, Thecc1EG026702, Thecc1EG026731,
Thecc1EG026751, Thecc1EG026757, Thecc1EG026818, Thecc1EG026870, Thecc1EG026871, Thecc1EG026873, Thecc1EG026875, Thecc1EG026881, Thecc1EG026904, Thecc1EG026942, Thecc1EG026962, Thecc1EG026966, Thecc1EG026978, Thecc1EG026981, Thecc1EG026984, Thecc1EG026988, Thecc1EG026998, Thecc1EG027000, Thecc1EG027014, Thecc1EG027082, Thecc1EG027093, Thecc1EG027148, Thecc1EG027149, Thecc1EG027152, Thecc1EG027172,
Thecc1EG027212, Thecc1EG027225, Thecc1EG027272, Thecc1EG027281, Thecc1EG027285, Thecc1EG027299, Thecc1EG027308, Thecc1EG027348, Thecc1EG027358, Thecc1EG027412, Thecc1EG027424, Thecc1EG027450, Thecc1EG027505, Thecc1EG027512, Thecc1EG027517, Thecc1EG027518, Thecc1EG027531, Thecc1EG027560, Thecc1EG027584, Thecc1EG027604, Thecc1EG027608, Thecc1EG027609, Thecc1EG027610, Thecc1EG027726, Thecc1EG027749,
Thecc1EG027789, Thecc1EG027814, Thecc1EG027815, Thecc1EG027856, Thecc1EG028027, Thecc1EG028032, Thecc1EG028037, Thecc1EG028044, Thecc1EG028106, Thecc1EG028278, Thecc1EG028286, Thecc1EG028337, Thecc1EG028339, Thecc1EG028353, Thecc1EG028442, Thecc1EG028445, Thecc1EG028595, Thecc1EG028729, Thecc1EG028735, Thecc1EG028743, Thecc1EG028763, Thecc1EG028775, Thecc1EG028828, Thecc1EG028860, Thecc1EG028864,
Thecc1EG028884, Thecc1EG028888, Thecc1EG028895, Thecc1EG028971, Thecc1EG028981, Thecc1EG028994, Thecc1EG029016, Thecc1EG029022, Thecc1EG029047, Thecc1EG029052, Thecc1EG029064, Thecc1EG029066, Thecc1EG029084, Thecc1EG029099, Thecc1EG029103, Thecc1EG029119, Thecc1EG029130, Thecc1EG029137, Thecc1EG029152, Thecc1EG029209, Thecc1EG029241, Thecc1EG029252, Thecc1EG029272, Thecc1EG029275, Thecc1EG029286,
Thecc1EG029312, Thecc1EG029320, Thecc1EG029323, Thecc1EG029324, Thecc1EG029343, Thecc1EG029345, Thecc1EG029372, Thecc1EG029373, Thecc1EG029380, Thecc1EG029391, Thecc1EG029414, Thecc1EG029415, Thecc1EG029425, Thecc1EG029428, Thecc1EG029489, Thecc1EG029515, Thecc1EG029532, Thecc1EG029545, Thecc1EG029547, Thecc1EG029556, Thecc1EG029584, Thecc1EG029606, Thecc1EG029610, Thecc1EG029622, Thecc1EG029628,
Thecc1EG029641, Thecc1EG029645, Thecc1EG029650, Thecc1EG029668, Thecc1EG029682, Thecc1EG029688, Thecc1EG029738, Thecc1EG029739, Thecc1EG029742, Thecc1EG029759, Thecc1EG029775, Thecc1EG029786, Thecc1EG029789, Thecc1EG029815, Thecc1EG029816, Thecc1EG029819, Thecc1EG029823, Thecc1EG029824, Thecc1EG029831, Thecc1EG029833, Thecc1EG029836, Thecc1EG029845, Thecc1EG029891, Thecc1EG029900, Thecc1EG029902,
Thecc1EG029939, Thecc1EG029943, Thecc1EG029946, Thecc1EG030001, Thecc1EG030005, Thecc1EG030017, Thecc1EG030020, Thecc1EG030032, Thecc1EG030040, Thecc1EG030068, Thecc1EG030078, Thecc1EG030082, Thecc1EG030090, Thecc1EG030108, Thecc1EG030144, Thecc1EG030155, Thecc1EG030160, Thecc1EG030166, Thecc1EG030193, Thecc1EG030231, Thecc1EG030232, Thecc1EG030250, Thecc1EG030251, Thecc1EG030258, Thecc1EG030266,
Thecc1EG030293, Thecc1EG030321, Thecc1EG030334, Thecc1EG030345, Thecc1EG030352, Thecc1EG030354, Thecc1EG030358, Thecc1EG030364, Thecc1EG030372, Thecc1EG030377, Thecc1EG030391, Thecc1EG030397, Thecc1EG030412, Thecc1EG030419, Thecc1EG030421, Thecc1EG030423, Thecc1EG030441, Thecc1EG030448, Thecc1EG030455, Thecc1EG030481, Thecc1EG030497, Thecc1EG030518, Thecc1EG030521, Thecc1EG030525, Thecc1EG030550,
Thecc1EG030552, Thecc1EG030564, Thecc1EG030571, Thecc1EG030592, Thecc1EG030600, Thecc1EG030629, Thecc1EG030630, Thecc1EG030682, Thecc1EG030683, Thecc1EG030706, Thecc1EG030708, Thecc1EG030709, Thecc1EG030714, Thecc1EG030719, Thecc1EG030721, Thecc1EG030732, Thecc1EG030739, Thecc1EG030756, Thecc1EG030761, Thecc1EG030794, Thecc1EG030798, Thecc1EG030805, Thecc1EG030807, Thecc1EG030814, Thecc1EG030839,
Thecc1EG030849, Thecc1EG030853, Thecc1EG030855, Thecc1EG030861, Thecc1EG030865, Thecc1EG030867, Thecc1EG030868, Thecc1EG030889, Thecc1EG030904, Thecc1EG030936, Thecc1EG030952, Thecc1EG030969, Thecc1EG030971, Thecc1EG031038, Thecc1EG031043, Thecc1EG031065, Thecc1EG031068, Thecc1EG031088, Thecc1EG031201, Thecc1EG031212, Thecc1EG031224, Thecc1EG031254, Thecc1EG031292, Thecc1EG031325, Thecc1EG031326,
Thecc1EG031330, Thecc1EG031344, Thecc1EG031363, Thecc1EG031382, Thecc1EG031384, Thecc1EG031391, Thecc1EG031400, Thecc1EG031417, Thecc1EG031539, Thecc1EG031546, Thecc1EG031573, Thecc1EG031592, Thecc1EG031604, Thecc1EG031607, Thecc1EG031619, Thecc1EG031629, Thecc1EG031649, Thecc1EG031682, Thecc1EG031703, Thecc1EG031722, Thecc1EG031724, Thecc1EG031729, Thecc1EG031734, Thecc1EG031766, Thecc1EG031774,
Thecc1EG031790, Thecc1EG031798, Thecc1EG031850, Thecc1EG031853, Thecc1EG031869, Thecc1EG031873, Thecc1EG031875, Thecc1EG031892, Thecc1EG031893, Thecc1EG031955, Thecc1EG031958, Thecc1EG031963, Thecc1EG032005, Thecc1EG032008, Thecc1EG032044, Thecc1EG032104, Thecc1EG032126, Thecc1EG032163, Thecc1EG032170, Thecc1EG032187, Thecc1EG032188, Thecc1EG032231, Thecc1EG032249, Thecc1EG032283, Thecc1EG032293,
Thecc1EG032300, Thecc1EG032323, Thecc1EG032344, Thecc1EG032359, Thecc1EG032364, Thecc1EG032399, Thecc1EG032415, Thecc1EG032420, Thecc1EG032468, Thecc1EG032472, Thecc1EG032486, Thecc1EG032573, Thecc1EG032576, Thecc1EG032644, Thecc1EG032650, Thecc1EG032655, Thecc1EG032886, Thecc1EG032887, Thecc1EG032976, Thecc1EG032999, Thecc1EG033013, Thecc1EG033043, Thecc1EG033176, Thecc1EG033178, Thecc1EG033188,
Thecc1EG033233, Thecc1EG033266, Thecc1EG033373, Thecc1EG033387, Thecc1EG033406, Thecc1EG033419, Thecc1EG033451, Thecc1EG033455, Thecc1EG033500, Thecc1EG033540, Thecc1EG033602, Thecc1EG033626, Thecc1EG033634, Thecc1EG033690, Thecc1EG033707, Thecc1EG033712, Thecc1EG033752, Thecc1EG033761, Thecc1EG033775, Thecc1EG033787, Thecc1EG033800, Thecc1EG033815, Thecc1EG033822, Thecc1EG033830, Thecc1EG033836,
Thecc1EG033852, Thecc1EG033872, Thecc1EG033892, Thecc1EG033915, Thecc1EG033938, Thecc1EG033963, Thecc1EG033972, Thecc1EG033990, Thecc1EG034005, Thecc1EG034008, Thecc1EG034010, Thecc1EG034011, Thecc1EG034027, Thecc1EG034028, Thecc1EG034041, Thecc1EG034050, Thecc1EG034052, Thecc1EG034059, Thecc1EG034064, Thecc1EG034072, Thecc1EG034082, Thecc1EG034095, Thecc1EG034115, Thecc1EG034128, Thecc1EG034137,
Thecc1EG034144, Thecc1EG034159, Thecc1EG034166, Thecc1EG034187, Thecc1EG034194, Thecc1EG034198, Thecc1EG034212, Thecc1EG034220, Thecc1EG034221, Thecc1EG034230, Thecc1EG034233, Thecc1EG034258, Thecc1EG034267, Thecc1EG034269, Thecc1EG034280, Thecc1EG034284, Thecc1EG034290, Thecc1EG034292, Thecc1EG034305, Thecc1EG034307, Thecc1EG034310, Thecc1EG034329, Thecc1EG034334, Thecc1EG034337, Thecc1EG034348,
Thecc1EG034356, Thecc1EG034357, Thecc1EG034379, Thecc1EG034391, Thecc1EG034397, Thecc1EG034423, Thecc1EG034429, Thecc1EG034430, Thecc1EG034435, Thecc1EG034445, Thecc1EG034447, Thecc1EG034448, Thecc1EG034457, Thecc1EG034470, Thecc1EG034481, Thecc1EG034484, Thecc1EG034524, Thecc1EG034531, Thecc1EG034547, Thecc1EG034549, Thecc1EG034558, Thecc1EG034567, Thecc1EG034569, Thecc1EG034581, Thecc1EG034602,
Thecc1EG034604, Thecc1EG034610, Thecc1EG034629, Thecc1EG034636, Thecc1EG034656, Thecc1EG034658, Thecc1EG034667, Thecc1EG034672, Thecc1EG034673, Thecc1EG034680, Thecc1EG034686, Thecc1EG034696, Thecc1EG034704, Thecc1EG034708, Thecc1EG034719, Thecc1EG034721, Thecc1EG034730, Thecc1EG034739, Thecc1EG034763, Thecc1EG034767, Thecc1EG034785, Thecc1EG034795, Thecc1EG034799, Thecc1EG034818, Thecc1EG034819,
Thecc1EG034820, Thecc1EG034829, Thecc1EG034830, Thecc1EG034860, Thecc1EG034864, Thecc1EG034992, Thecc1EG035014, Thecc1EG035026, Thecc1EG035031, Thecc1EG035033, Thecc1EG035039, Thecc1EG035057, Thecc1EG035067, Thecc1EG035068, Thecc1EG035074, Thecc1EG035093, Thecc1EG035106, Thecc1EG035112, Thecc1EG035132, Thecc1EG035135, Thecc1EG035136, Thecc1EG035142, Thecc1EG035166, Thecc1EG035176, Thecc1EG035177,
Thecc1EG035195, Thecc1EG035209, Thecc1EG035211, Thecc1EG035218, Thecc1EG035223, Thecc1EG035238, Thecc1EG035254, Thecc1EG035257, Thecc1EG035274, Thecc1EG035453, Thecc1EG035455, Thecc1EG035501, Thecc1EG035522, Thecc1EG035523, Thecc1EG035524, Thecc1EG035580, Thecc1EG035588, Thecc1EG035617, Thecc1EG035623, Thecc1EG035630, Thecc1EG035642, Thecc1EG035643, Thecc1EG035652, Thecc1EG035678, Thecc1EG035700,
Thecc1EG035721, Thecc1EG035808, Thecc1EG035897, Thecc1EG035989, Thecc1EG035997, Thecc1EG036030, Thecc1EG036034, Thecc1EG036040, Thecc1EG036049, Thecc1EG036070, Thecc1EG036187, Thecc1EG036200, Thecc1EG036233, Thecc1EG036234, Thecc1EG036284, Thecc1EG036285, Thecc1EG036286, Thecc1EG036313, Thecc1EG036334, Thecc1EG036343, Thecc1EG036344, Thecc1EG036365, Thecc1EG036366, Thecc1EG036399, Thecc1EG036433,
Thecc1EG036449, Thecc1EG036453, Thecc1EG036468, Thecc1EG036475, Thecc1EG036488, Thecc1EG036552, Thecc1EG036568, Thecc1EG036575, Thecc1EG036648, Thecc1EG036698, Thecc1EG036717, Thecc1EG036754, Thecc1EG036769, Thecc1EG036776, Thecc1EG036777, Thecc1EG036780, Thecc1EG036796, Thecc1EG036817, Thecc1EG036828, Thecc1EG036837, Thecc1EG036860, Thecc1EG036876, Thecc1EG036881, Thecc1EG036902, Thecc1EG036932,
Thecc1EG036941, Thecc1EG036942, Thecc1EG036953, Thecc1EG036966, Thecc1EG036969, Thecc1EG036974, Thecc1EG036975, Thecc1EG036988, Thecc1EG036991, Thecc1EG036992, Thecc1EG037002, Thecc1EG037011, Thecc1EG037018, Thecc1EG037021, Thecc1EG037037, Thecc1EG037044, Thecc1EG037048, Thecc1EG037050, Thecc1EG037072, Thecc1EG037084, Thecc1EG037122, Thecc1EG037123, Thecc1EG037135, Thecc1EG037154, Thecc1EG037166,
Thecc1EG037231, Thecc1EG037233, Thecc1EG037237, Thecc1EG037243, Thecc1EG037246, Thecc1EG037247, Thecc1EG037252, Thecc1EG037271, Thecc1EG037282, Thecc1EG037284, Thecc1EG037285, Thecc1EG037288, Thecc1EG037289, Thecc1EG037290, Thecc1EG037293, Thecc1EG037317, Thecc1EG037318, Thecc1EG037326, Thecc1EG037327, Thecc1EG037348, Thecc1EG037353, Thecc1EG037359, Thecc1EG037362, Thecc1EG037363, Thecc1EG037369,
Thecc1EG037390, Thecc1EG037391, Thecc1EG037392, Thecc1EG037409, Thecc1EG037413, Thecc1EG037415, Thecc1EG037470, Thecc1EG037472, Thecc1EG037495, Thecc1EG037523, Thecc1EG037527, Thecc1EG037534, Thecc1EG037539, Thecc1EG037553, Thecc1EG037568, Thecc1EG037573, Thecc1EG037580, Thecc1EG037585, Thecc1EG037590, Thecc1EG037607, Thecc1EG037635, Thecc1EG037636, Thecc1EG037650, Thecc1EG037672, Thecc1EG037683,
Thecc1EG037684, Thecc1EG037690, Thecc1EG037691, Thecc1EG037712, Thecc1EG037761, Thecc1EG037772, Thecc1EG037786, Thecc1EG037805, Thecc1EG037816, Thecc1EG037824, Thecc1EG037828, Thecc1EG037840, Thecc1EG037853, Thecc1EG037863, Thecc1EG037865, Thecc1EG037876, Thecc1EG037881, Thecc1EG037893, Thecc1EG037911, Thecc1EG037922, Thecc1EG037928, Thecc1EG037929, Thecc1EG037943, Thecc1EG037944, Thecc1EG037955,
Thecc1EG037976, Thecc1EG037980, Thecc1EG037985, Thecc1EG037986, Thecc1EG038006, Thecc1EG038011, Thecc1EG038026, Thecc1EG038048, Thecc1EG038053, Thecc1EG038062, Thecc1EG038069, Thecc1EG038073, Thecc1EG038091, Thecc1EG038114, Thecc1EG038119, Thecc1EG038120, Thecc1EG038136, Thecc1EG038143, Thecc1EG038145, Thecc1EG038175, Thecc1EG038205, Thecc1EG038256, Thecc1EG038264, Thecc1EG038269, Thecc1EG038276,
Thecc1EG038279, Thecc1EG038288, Thecc1EG038301, Thecc1EG038311, Thecc1EG038365, Thecc1EG038375, Thecc1EG038389, Thecc1EG038396, Thecc1EG038398, Thecc1EG038399, Thecc1EG038405, Thecc1EG038426, Thecc1EG038434, Thecc1EG038445, Thecc1EG038448, Thecc1EG038478, Thecc1EG038587, Thecc1EG038596, Thecc1EG038716, Thecc1EG038827, Thecc1EG038835, Thecc1EG038848, Thecc1EG038870, Thecc1EG038872, Thecc1EG038894,
Thecc1EG038900, Thecc1EG038916, Thecc1EG038917, Thecc1EG038918, Thecc1EG038920, Thecc1EG038930, Thecc1EG038936, Thecc1EG038997, Thecc1EG039092, Thecc1EG039191, Thecc1EG039207, Thecc1EG039234, Thecc1EG039303, Thecc1EG039309, Thecc1EG039321, Thecc1EG039332, Thecc1EG039381, Thecc1EG039425, Thecc1EG039500, Thecc1EG039524, Thecc1EG039557, Thecc1EG039594, Thecc1EG039616, Thecc1EG039758, Thecc1EG039779,
Thecc1EG039810, Thecc1EG039895, Thecc1EG039929, Thecc1EG039964, Thecc1EG039966, Thecc1EG039973, Thecc1EG039974, Thecc1EG040058, Thecc1EG040140, Thecc1EG040200, Thecc1EG040238, Thecc1EG040263, Thecc1EG040284, Thecc1EG040384, Thecc1EG040493, Thecc1EG040529, Thecc1EG040575, Thecc1EG040580, Thecc1EG040619, Thecc1EG040621, Thecc1EG040641, Thecc1EG040656, Thecc1EG040688, Thecc1EG040725, Thecc1EG040726,
Thecc1EG040734, Thecc1EG040745, Thecc1EG040749, Thecc1EG040774, Thecc1EG040798, Thecc1EG040803, Thecc1EG040834, Thecc1EG040862, Thecc1EG040866, Thecc1EG040868, Thecc1EG040873, Thecc1EG040883, Thecc1EG040920, Thecc1EG040928, Thecc1EG040933, Thecc1EG040993, Thecc1EG041006, Thecc1EG041007, Thecc1EG041026, Thecc1EG041042, Thecc1EG041043, Thecc1EG041062, Thecc1EG041071, Thecc1EG041094, Thecc1EG041105,
Thecc1EG041120, Thecc1EG041123, Thecc1EG041126, Thecc1EG041148, Thecc1EG041188, Thecc1EG041219, Thecc1EG041223, Thecc1EG041272, Thecc1EG041284, Thecc1EG041286, Thecc1EG041337, Thecc1EG041338, Thecc1EG041341, Thecc1EG041342, Thecc1EG041346, Thecc1EG041366, Thecc1EG041383, Thecc1EG041385, Thecc1EG041389, Thecc1EG041392, Thecc1EG041403, Thecc1EG041422, Thecc1EG041435, Thecc1EG041447, Thecc1EG041461,
Thecc1EG041470, Thecc1EG041471, Thecc1EG041482, Thecc1EG041483, Thecc1EG041499, Thecc1EG041501, Thecc1EG041506, Thecc1EG041531, Thecc1EG041573, Thecc1EG041581, Thecc1EG041612, Thecc1EG041620, Thecc1EG041621, Thecc1EG041636, Thecc1EG041642, Thecc1EG041667, Thecc1EG041693, Thecc1EG041705, Thecc1EG041712, Thecc1EG041713, Thecc1EG041729, Thecc1EG041738, Thecc1EG041748, Thecc1EG041749, Thecc1EG041751,
Thecc1EG041755, Thecc1EG041762, Thecc1EG041772, Thecc1EG041786, Thecc1EG041801, Thecc1EG041809, Thecc1EG041830, Thecc1EG041844, Thecc1EG041855, Thecc1EG041857, Thecc1EG041861, Thecc1EG041891, Thecc1EG041894, Thecc1EG041906, Thecc1EG041917, Thecc1EG041935, Thecc1EG041944, Thecc1EG041971, Thecc1EG041973, Thecc1EG041995, Thecc1EG042003, Thecc1EG042009, Thecc1EG042016, Thecc1EG042017, Thecc1EG042045,
Thecc1EG042048, Thecc1EG042053, Thecc1EG042069, Thecc1EG042071, Thecc1EG042090, Thecc1EG042111, Thecc1EG042136, Thecc1EG042139, Thecc1EG042167, Thecc1EG042171, Thecc1EG042177, Thecc1EG042181, Thecc1EG042183, Thecc1EG042203, Thecc1EG042207, Thecc1EG042210, Thecc1EG042251, Thecc1EG042258, Thecc1EG042260, Thecc1EG042263, Thecc1EG042277, Thecc1EG042278, Thecc1EG042283, Thecc1EG042297, Thecc1EG042300,
Thecc1EG042302, Thecc1EG042312, Thecc1EG042322, Thecc1EG042327, Thecc1EG042330, Thecc1EG042344, Thecc1EG042359, Thecc1EG042365, Thecc1EG042377, Thecc1EG042381, Thecc1EG042382, Thecc1EG042388, Thecc1EG042399, Thecc1EG042413, Thecc1EG042422, Thecc1EG042443, Thecc1EG042454, Thecc1EG042459, Thecc1EG042462, Thecc1EG042481, Thecc1EG042517, Thecc1EG042518, Thecc1EG042519, Thecc1EG042535, Thecc1EG042569,
Thecc1EG042592, Thecc1EG042597, Thecc1EG042631, Thecc1EG042635, Thecc1EG042638, Thecc1EG042643, Thecc1EG042646, Thecc1EG042648, Thecc1EG042695, Thecc1EG042738, Thecc1EG042744, Thecc1EG042750, Thecc1EG042754, Thecc1EG042768, Thecc1EG042775, Thecc1EG042782, Thecc1EG042790, Thecc1EG042792, Thecc1EG042806, Thecc1EG042826, Thecc1EG042832, Thecc1EG042875, Thecc1EG042984, Thecc1EG042989, Thecc1EG042994,
Thecc1EG043005, Thecc1EG043007, Thecc1EG043035, Thecc1EG043038, Thecc1EG043044, Thecc1EG043076, Thecc1EG043124, Thecc1EG043127, Thecc1EG043130, Thecc1EG043184, Thecc1EG043186, Thecc1EG043206, Thecc1EG043245, Thecc1EG043265, Thecc1EG043268, Thecc1EG043281, Thecc1EG043302, Thecc1EG043355, Thecc1EG043365, Thecc1EG043377, Thecc1EG043378, Thecc1EG043426, Thecc1EG043452, Thecc1EG043455, Thecc1EG043567,
Thecc1EG043598, Thecc1EG043617, Thecc1EG043657, Thecc1EG043659, Thecc1EG043724, Thecc1EG043969, Thecc1EG044063, Thecc1EG044148, Thecc1EG044224, Thecc1EG044295, Thecc1EG044345, Thecc1EG044376, Thecc1EG044377, Thecc1EG044392, Thecc1EG044416, Thecc1EG044454, Thecc1EG044503, Thecc1EG044506, Thecc1EG044507, Thecc1EG044534, Thecc1EG044550, Thecc1EG044567, Thecc1EG044581, Thecc1EG044583, Thecc1EG044596,
Thecc1EG044607, Thecc1EG044615, Thecc1EG044619, Thecc1EG044621, Thecc1EG044642, Thecc1EG044644, Thecc1EG044663, Thecc1EG044673, Thecc1EG044705, Thecc1EG044713, Thecc1EG044717, Thecc1EG044745, Thecc1EG044764, Thecc1EG044780, Thecc1EG044826, Thecc1EG044832, Thecc1EG044928, Thecc1EG044944, Thecc1EG045023, Thecc1EG045029, Thecc1EG045116, Thecc1EG045129, Thecc1EG045162, Thecc1EG045197, Thecc1EG045200,
Thecc1EG045247, Thecc1EG045260, Thecc1EG045288, Thecc1EG045322, Thecc1EG045324, Thecc1EG045326, Thecc1EG045327, Thecc1EG045335, Thecc1EG045358, Thecc1EG045379, Thecc1EG045381, Thecc1EG045431, Thecc1EG045460, Thecc1EG045535, Thecc1EG045559, Thecc1EG045560, Thecc1EG045565, Thecc1EG045590, Thecc1EG045592, Thecc1EG045617, Thecc1EG045637, Thecc1EG045756, Thecc1EG045946, Thecc1EG045947, Thecc1EG046008,
Thecc1EG046023, Thecc1EG046056, Thecc1EG046122, Thecc1EG046137, Thecc1EG046196, Thecc1EG046220, Thecc1EG046268, Thecc1EG046272, Thecc1EG046274, Thecc1EG046279, Thecc1EG046300, Thecc1EG046323, Thecc1EG046366, Thecc1EG046373, Thecc1EG046388, Thecc1EG046399, Thecc1EG046426, Thecc1EG046431, Thecc1EG046676, Thecc1EG046686, Thecc1EG046688, Thecc1EG046709, Thecc1EG046716, Thecc1EG046720, Thecc1EG046744,
Thecc1EG046757, Thecc1EG046761, Thecc1EG046773, Thecc1EG046782, Thecc1EG046805, Thecc1EG046819, Thecc1EG046832, Thecc1EG046833, Thecc1EG046860, Thecc1EG046864, Thecc1EG046885, Thecc1EG046888, Thecc1EG046907, Thecc1EG046911, Thecc1EG046921, Thecc1EG046943, Thecc1EG046977, Thecc1EG046997, Thecc1EG047010, Thecc1EG047028, Thecc1EG047059
